Organism: Rhizobacter koreensis. Proteins placed by automatic annotation (unreviewed entries).

Sub-pathway: AMP from IMP
Step 1 of 2: adenylosuccinate synthase (EC 6.3.4.4). Genes: purA (HQN59_10565, A0A7Y6NN93)
  IMP + L-aspartate + GTP = N(6)-(1,2-dicarboxyethyl)-AMP + GDP + phosphate + 2 H(+) [RHEA:15753]
Step 2 of 2: adenylosuccinate lyase (EC 4.3.2.2). Genes: purB (HQN59_02055, A0A7Y6TV09)
  (2S)-2-[5-amino-1-(5-phospho-beta-D-ribosyl)imidazole-4-carboxamido]succinate = 5-amino-1-(5-phospho-beta-D-ribosyl)imidazole-4-carboxamide + fumarate [RHEA:23920]
  N(6)-(1,2-dicarboxyethyl)-AMP = fumarate + AMP [RHEA:16853]

Pathway: AMP biosynthesis via de novo pathway (purine metabolism) in Rhizobacter koreensis.
